# Fatty acid degradation - Dickeya lacustris
KEGG pathway dlc00071
Organism: Dickeya lacustris (Prokaryotes > Bacteria > Enterobacteria > Dickeya)
The steps and any description are KEGG's general ones. This genome's genes are matched to them by orthology.
Class: Metabolism > Lipid metabolism

## beta-Oxidation (module M00087, complete in this genome)
(1) Palmitoyl-CoA => trans-Hexadec-2-enoyl-CoA. Palmitoyl-CoA + FAD <=> trans-Hexadec-2-enoyl-CoA + FADH2 (R01279, EC 1.3.99.-). Catalysed by acyl-CoA dehydrogenase: fadE (O1Q98_15980).
(2) trans-Hexadec-2-enoyl-CoA <=> (S)-3-Hydroxyhexadecanoyl-CoA. (S)-3-Hydroxyhexadecanoyl-CoA <=> trans-Hexadec-2-enoyl-CoA + H2O (R04738, EC 4.2.1.17). Catalysed by 3-hydroxyacyl-CoA dehydrogenase / enoyl-CoA hydratase / 3-hydroxybutyryl-CoA epimerase: fadJ (O1Q98_05485); 3-hydroxyacyl-CoA dehydrogenase / enoyl-CoA hydratase / 3-hydroxybutyryl-CoA epimerase / enoyl-CoA isomerase: fadB (O1Q98_10410).
(3) (S)-3-Hydroxyhexadecanoyl-CoA <=> 3-Oxopalmitoyl-CoA. (S)-3-Hydroxyhexadecanoyl-CoA + NAD+ <=> 3-Oxopalmitoyl-CoA + NADH + H+ (R04737, EC 1.1.1.35). Catalysed by 3-hydroxyacyl-CoA dehydrogenase / enoyl-CoA hydratase / 3-hydroxybutyryl-CoA epimerase: fadJ; 3-hydroxyacyl-CoA dehydrogenase / enoyl-CoA hydratase / 3-hydroxybutyryl-CoA epimerase / enoyl-CoA isomerase: fadB.
(4) 3-Oxopalmitoyl-CoA <=> Tetradecanoyl-CoA + Acetyl-CoA. Tetradecanoyl-CoA + Acetyl-CoA <=> CoA + 3-Oxopalmitoyl-CoA (R03991, EC 2.3.1.16). Catalysed by acetyl-CoA acyltransferase: fadI (O1Q98_05480), fadA (O1Q98_10415).
(5) Tetradecanoyl-CoA => trans-Tetradec-2-enoyl-CoA. Tetradecanoyl-CoA + FAD <=> trans-Tetradec-2-enoyl-CoA + FADH2 (R03990, EC 1.3.99.-). Catalysed by acyl-CoA dehydrogenase: fadE.
(6) trans-Tetradec-2-enoyl-CoA <=> (S)-3-Hydroxytetradecanoyl-CoA. (S)-3-Hydroxytetradecanoyl-CoA <=> trans-Tetradec-2-enoyl-CoA + H2O (R04740, EC 4.2.1.17). Catalysed by 3-hydroxyacyl-CoA dehydrogenase / enoyl-CoA hydratase / 3-hydroxybutyryl-CoA epimerase: fadJ; 3-hydroxyacyl-CoA dehydrogenase / enoyl-CoA hydratase / 3-hydroxybutyryl-CoA epimerase / enoyl-CoA isomerase: fadB.
(7) (S)-3-Hydroxytetradecanoyl-CoA <=> 3-Oxotetradecanoyl-CoA. (S)-3-Hydroxytetradecanoyl-CoA + NAD+ <=> 3-Oxotetradecanoyl-CoA + NADH (R04739, EC 1.1.1.35). Catalysed by 3-hydroxyacyl-CoA dehydrogenase / enoyl-CoA hydratase / 3-hydroxybutyryl-CoA epimerase: fadJ; 3-hydroxyacyl-CoA dehydrogenase / enoyl-CoA hydratase / 3-hydroxybutyryl-CoA epimerase / enoyl-CoA isomerase: fadB.
(8) 3-Oxotetradecanoyl-CoA <=> Lauroyl-CoA + Acetyl-CoA. Lauroyl-CoA + Acetyl-CoA <=> CoA + 3-Oxotetradecanoyl-CoA (R03858, EC 2.3.1.16). Catalysed by acetyl-CoA acyltransferase: fadI, fadA.
(9) Lauroyl-CoA => 2-trans-Dodecenoyl-CoA. Lauroyl-CoA + FAD <=> 2-trans-Dodecenoyl-CoA + FADH2 (R03857, EC 1.3.99.-). Catalysed by acyl-CoA dehydrogenase: fadE.
(10) 2-trans-Dodecenoyl-CoA <=> (S)-3-Hydroxydodecanoyl-CoA. (S)-3-Hydroxydodecanoyl-CoA <=> 2-trans-Dodecenoyl-CoA + H2O (R04170, EC 4.2.1.17). Catalysed by 3-hydroxyacyl-CoA dehydrogenase / enoyl-CoA hydratase / 3-hydroxybutyryl-CoA epimerase: fadJ; 3-hydroxyacyl-CoA dehydrogenase / enoyl-CoA hydratase / 3-hydroxybutyryl-CoA epimerase / enoyl-CoA isomerase: fadB.
(11) (S)-3-Hydroxydodecanoyl-CoA <=> 3-Oxododecanoyl-CoA. (S)-3-Hydroxydodecanoyl-CoA + NAD+ <=> 3-Oxododecanoyl-CoA + NADH + H+ (R04741, EC 1.1.1.35). Catalysed by 3-hydroxyacyl-CoA dehydrogenase / enoyl-CoA hydratase / 3-hydroxybutyryl-CoA epimerase: fadJ; 3-hydroxyacyl-CoA dehydrogenase / enoyl-CoA hydratase / 3-hydroxybutyryl-CoA epimerase / enoyl-CoA isomerase: fadB.
(12) 3-Oxododecanoyl-CoA <=> Decanoyl-CoA + Acetyl-CoA. Decanoyl-CoA + Acetyl-CoA <=> CoA + 3-Oxododecanoyl-CoA (R04742, EC 2.3.1.16). Catalysed by acetyl-CoA acyltransferase: fadI, fadA.
(13) Decanoyl-CoA => trans-Dec-2-enoyl-CoA. Decanoyl-CoA + FAD <=> trans-Dec-2-enoyl-CoA + FADH2 (R04754, EC 1.3.99.-). Catalysed by acyl-CoA dehydrogenase: fadE.
(14) trans-Dec-2-enoyl-CoA <=> (S)-Hydroxydecanoyl-CoA. (S)-Hydroxydecanoyl-CoA <=> trans-Dec-2-enoyl-CoA + H2O (R04744, EC 4.2.1.17). Catalysed by 3-hydroxyacyl-CoA dehydrogenase / enoyl-CoA hydratase / 3-hydroxybutyryl-CoA epimerase: fadJ; 3-hydroxyacyl-CoA dehydrogenase / enoyl-CoA hydratase / 3-hydroxybutyryl-CoA epimerase / enoyl-CoA isomerase: fadB.
(15) (S)-Hydroxydecanoyl-CoA <=> 3-Oxodecanoyl-CoA. Reaction R04743. No gene is listed for this step.
(16) 3-Oxodecanoyl-CoA <=> Octanoyl-CoA + Acetyl-CoA. Octanoyl-CoA + Acetyl-CoA <=> CoA + 3-Oxodecanoyl-CoA (R03778, EC 2.3.1.16). Catalysed by acetyl-CoA acyltransferase: fadI, fadA.
(17) Octanoyl-CoA => trans-Oct-2-enoyl-CoA. Octanoyl-CoA + FAD <=> trans-Oct-2-enoyl-CoA + FADH2 (R03777, EC 1.3.99.-). Catalysed by acyl-CoA dehydrogenase: fadE.
(18) trans-Oct-2-enoyl-CoA <=> (S)-3-Hydroxyoctanoyl-CoA. (S)-3-Hydroxyoctanoyl-CoA <=> trans-Oct-2-enoyl-CoA + H2O (R04746, EC 4.2.1.17). Catalysed by 3-hydroxyacyl-CoA dehydrogenase / enoyl-CoA hydratase / 3-hydroxybutyryl-CoA epimerase: fadJ; 3-hydroxyacyl-CoA dehydrogenase / enoyl-CoA hydratase / 3-hydroxybutyryl-CoA epimerase / enoyl-CoA isomerase: fadB.
(19) (S)-3-Hydroxyoctanoyl-CoA <=> 3-Oxooctanoyl-CoA. (S)-3-Hydroxyoctanoyl-CoA + NAD+ <=> 3-Oxooctanoyl-CoA + NADH + H+ (R04745, EC 1.1.1.35). Catalysed by 3-hydroxyacyl-CoA dehydrogenase / enoyl-CoA hydratase / 3-hydroxybutyryl-CoA epimerase: fadJ; 3-hydroxyacyl-CoA dehydrogenase / enoyl-CoA hydratase / 3-hydroxybutyryl-CoA epimerase / enoyl-CoA isomerase: fadB.
(20) 3-Oxooctanoyl-CoA <=> Hexanoyl-CoA + Acetyl-CoA. Hexanoyl-CoA + Acetyl-CoA <=> CoA + 3-Oxooctanoyl-CoA (R04747, EC 2.3.1.16). Catalysed by acetyl-CoA acyltransferase: fadI, fadA.
(21) Hexanoyl-CoA => trans-Hex-2-enoyl-CoA. Hexanoyl-CoA + FAD <=> trans-Hex-2-enoyl-CoA + FADH2 (R04751, EC 1.3.99.-). Catalysed by acyl-CoA dehydrogenase: fadE.
(22) trans-Hex-2-enoyl-CoA <=> (S)-Hydroxyhexanoyl-CoA. (S)-Hydroxyhexanoyl-CoA <=> trans-Hex-2-enoyl-CoA + H2O (R04749, EC 4.2.1.17). Catalysed by 3-hydroxyacyl-CoA dehydrogenase / enoyl-CoA hydratase / 3-hydroxybutyryl-CoA epimerase: fadJ; 3-hydroxyacyl-CoA dehydrogenase / enoyl-CoA hydratase / 3-hydroxybutyryl-CoA epimerase / enoyl-CoA isomerase: fadB.
(23) (S)-Hydroxyhexanoyl-CoA <=> 3-Oxohexanoyl-CoA. (S)-Hydroxyhexanoyl-CoA + NAD+ <=> 3-Oxohexanoyl-CoA + NADH + H+ (R04748, EC 1.1.1.35). Catalysed by 3-hydroxyacyl-CoA dehydrogenase / enoyl-CoA hydratase / 3-hydroxybutyryl-CoA epimerase: fadJ; 3-hydroxyacyl-CoA dehydrogenase / enoyl-CoA hydratase / 3-hydroxybutyryl-CoA epimerase / enoyl-CoA isomerase: fadB.
(24) 3-Oxohexanoyl-CoA <=> Butanoyl-CoA + Acetyl-CoA. Acetyl-CoA + Butanoyl-CoA <=> CoA + 3-Oxohexanoyl-CoA (R01177, EC 2.3.1.16). Catalysed by acetyl-CoA acyltransferase: fadI, fadA.
(25) Butanoyl-CoA => Crotonoyl-CoA. Butanoyl-CoA + FAD <=> FADH2 + Crotonoyl-CoA (R01175, EC 1.3.99.-). Catalysed by acyl-CoA dehydrogenase: fadE.
(26) Crotonoyl-CoA <=> (S)-3-Hydroxybutanoyl-CoA. (S)-3-Hydroxybutanoyl-CoA <=> Crotonoyl-CoA + H2O (R03026, EC 4.2.1.17). Catalysed by 3-hydroxyacyl-CoA dehydrogenase / enoyl-CoA hydratase / 3-hydroxybutyryl-CoA epimerase: fadJ; 3-hydroxyacyl-CoA dehydrogenase / enoyl-CoA hydratase / 3-hydroxybutyryl-CoA epimerase / enoyl-CoA isomerase: fadB.
(27) (S)-3-Hydroxybutanoyl-CoA <=> Acetoacetyl-CoA. (S)-3-Hydroxybutanoyl-CoA + NAD+ <=> Acetoacetyl-CoA + NADH + H+ (R01975, EC 1.1.1.35). Catalysed by 3-hydroxyacyl-CoA dehydrogenase / enoyl-CoA hydratase / 3-hydroxybutyryl-CoA epimerase: fadJ; 3-hydroxyacyl-CoA dehydrogenase / enoyl-CoA hydratase / 3-hydroxybutyryl-CoA epimerase / enoyl-CoA isomerase: fadB.
(28) Acetoacetyl-CoA <=> Acetyl-CoA. 2 Acetyl-CoA <=> CoA + Acetoacetyl-CoA (R00238, EC 2.3.1.16). Catalysed by acetyl-CoA acyltransferase: fadI, fadA.

## Further reactions
Hexadecanoic acid <=> Palmitoyl-CoA. ATP + Hexadecanoic acid + CoA <=> AMP + Palmitoyl-CoA + Diphosphate (R01280, EC 6.2.1.3). Catalysed by long-chain-fatty-acid---CoA ligase: fadD (O1Q98_02865), O1Q98_14575.
(S)-3-Hydroxybutanoyl-CoA <=> (R)-3-Hydroxybutanoyl-CoA (R03276, EC 5.1.2.3). Catalysed by 3-hydroxyacyl-CoA dehydrogenase / enoyl-CoA hydratase / 3-hydroxybutyryl-CoA epimerase: fadJ; 3-hydroxyacyl-CoA dehydrogenase / enoyl-CoA hydratase / 3-hydroxybutyryl-CoA epimerase / enoyl-CoA isomerase: fadB.
Acyl-carrier protein + Long-chain fatty acid <=> Long-chain acyl-[acyl-carrier protein]. ATP + Long-chain fatty acid + Acyl-carrier protein <=> AMP + Diphosphate + Long-chain acyl-[acyl-carrier protein] (R01406, EC 6.2.1.20). Catalysed by acyl-[acyl-carrier-protein]-phospholipid O-acyltransferase / long-chain-fatty-acid--[acyl-carrier-protein] ligase: aas (O1Q98_15215).
cis,cis-3,6-Dodecadienoyl-CoA <=> trans,cis-Lauro-2,6-dienoyl-CoA (R04756, EC 5.3.3.8). Catalysed by 3-hydroxyacyl-CoA dehydrogenase / enoyl-CoA hydratase / 3-hydroxybutyryl-CoA epimerase / enoyl-CoA isomerase: fadB.
Primary alcohol <=> Aldehyde. Primary alcohol + NAD+ <=> Aldehyde + NADH + H+ (R00623, EC 1.1.1.1). Catalysed by S-(hydroxymethyl)glutathione dehydrogenase / alcohol dehydrogenase: O1Q98_00470; acetaldehyde dehydrogenase / alcohol dehydrogenase: adhE (O1Q98_02105); alcohol dehydrogenase: yiaY (O1Q98_03280).

## Modules complete in this genome
beta-Oxidation, acyl-CoA synthesis (M00086)
beta-Oxidation (M00087)
